One subsystem of EMBL GEMs Micromonospora chersina DSM 44151, a genome-scale metabolic model of Micromonospora chersina DSM 44151: 5 reactions and 4 genes.
The model file names no subsystems; reactions are grouped by the subsystem or pathway that their identifiers have in BiGG, VMH, KEGG or MetaCyc, so a group may be only a fragment of its pathway.

1. Acetyl CoA C acyltransferase  decanoyl CoA, EC 2.3.1.16
   Acetyl-CoA + Decanoyl CoA ⇌ 3-Oxododecanoyl-CoA + CoA  (cytosol)

2. Acetyl CoA C acyltransferase  dodecanoyl CoA
   Acetyl-CoA + Dodecanoyl CoA n C120CoA ⇌ 3-Oxotetradecanoyl-CoA + CoA  (cytosol)

3. Acyl CoA dehydrogenase  2 methylbutnoyl CoA, EC 1.3.99.2
   O2 + 2 2-Methylbutanoyl-CoA → 2 H2O + 2 Trans-2-Methylbut-2-enoyl-CoA  (cytosol)
   Genes: WP_091316161.1 or WP_091317181.1

4. Acyl CoA dehydrogenase  decanoyl CoA, EC 1.1.1, 1.3.99.3
   NAD+ + Decanoyl CoA ⇌ Trans-Dec-2-enoyl-CoA + H+ + NADH  (cytosol)
   Genes: WP_091305445.1 or WP_091313701.1

5. Acyl CoA dehydrogenase  dodecanoyl CoA
   NAD+ + Dodecanoyl CoA n C120CoA ⇌ H+ + NADH + Trans Dodec 2 enoyl CoA  (cytosol)
   Genes: WP_091305445.1 or WP_091313701.1

Subsystem: Lipids